Organism: Edwardsiella ictaluri 93-146, genome GCF_000022885.2 (Gammaproteobacteria); 3 of 3 orthologous groups of one pathway present.

- LipA, Lipoate synthase (COG0320; EC 2.8.1.8): NT01EI_RS12885 (WP_015872195.1, 321 aa)
  [[Fe-S] cluster scaffold protein carrying a second [4Fe-4S](2+) cluster] + N(6)-octanoyl-L-lysyl-[protein] + 2 oxidized [2Fe-2S]-[ferredoxin] + 2 S-adenosyl-L-methionine + 4 H(+) = [[Fe-S] cluster scaffold protein] + N(6)-[(R)-dihydrolipoyl]-L-lysyl-[protein] + 4 Fe(3+) + 2 hydrogen sulfide + 2 5'-deoxyadenosine + 2 L-methionine + 2 reduced [2Fe-2S]-[ferredoxin]
- LipB, Lipoate-protein ligase B (COG0321; EC 2.3.1.181): NT01EI_RS12880 (WP_015872194.1, 219 aa)
  octanoyl-[ACP] + L-lysyl-[protein] = N(6)-octanoyl-L-lysyl-[protein] + holo-[ACP] + H(+)
- LplA, Lipoate-protein ligase A (COG0095; EC 6.3.1.20): NT01EI_RS08335 (WP_015871222.1, 337 aa)
  L-lysyl-[lipoyl-carrier protein] + (R)-lipoate + ATP = N(6)-[(R)-lipoyl]-L-lysyl-[lipoyl-carrier protein] + AMP + diphosphate + H(+)

Pathway or system: Lipoate biosynthesis.
